A KEGG organism pathway
Organism: Trabulsiella odontotermitis (Prokaryotes > Bacteria > Enterobacteria > Trabulsiella)
Projected from a reference pathway through KEGG orthologs, so not all of it need apply to this organism.

## Reaction sequence 1
Step 1: 5-Phospho-alpha-D-ribose 1-diphosphate <=> 1-(5-Phospho-D-ribosyl)-ATP. 1-(5-Phospho-D-ribosyl)-ATP + Diphosphate <=> ATP + 5-Phospho-alpha-D-ribose 1-diphosphate (R01071, EC 2.4.2.17). Catalysed by ATP phosphoribosyltransferase: hisG (QMG90_13735).
Step 2: 1-(5-Phospho-D-ribosyl)-ATP => Phosphoribosyl-AMP. 1-(5-Phospho-D-ribosyl)-ATP + H2O <=> Phosphoribosyl-AMP + Diphosphate (R04035, EC 3.6.1.31). Catalysed by phosphoribosyl-AMP cyclohydrolase / phosphoribosyl-ATP pyrophosphohydrolase: hisIE (QMG90_13770).
Step 3: Phosphoribosyl-AMP => 5-(5-Phospho-D-ribosylaminoformimino)-1-(5-phosphoribosyl)-imidazole-4-carboxamide. Phosphoribosyl-AMP + H2O <=> 5-(5-Phospho-D-ribosylaminoformimino)-1-(5-phosphoribosyl)-imidazole-4-carboxamide (R04037, EC 3.5.4.19). Catalysed by phosphoribosyl-AMP cyclohydrolase / phosphoribosyl-ATP pyrophosphohydrolase: hisIE.
Step 4: 5-(5-Phospho-D-ribosylaminoformimino)-1-(5-phosphoribosyl)-imidazole-4-carboxamide <=> N-(5'-Phospho-D-1'-ribulosylformimino)-5-amino-1-(5''-phospho-D-ribosyl)-4-imidazolecarboxamide (R04640, EC 5.3.1.16). Catalysed by phosphoribosylformimino-5-aminoimidazole carboxamide ribotide isomerase: hisA (QMG90_13760).
Step 5: N-(5'-Phospho-D-1'-ribulosylformimino)-5-amino-1-(5''-phospho-D-ribosyl)-4-imidazolecarboxamide => D-erythro-1-(Imidazol-4-yl)glycerol 3-phosphate. N-(5'-Phospho-D-1'-ribulosylformimino)-5-amino-1-(5''-phospho-D-ribosyl)-4-imidazolecarboxamide + L-Glutamine <=> D-erythro-1-(Imidazol-4-yl)glycerol 3-phosphate + 1-(5'-Phosphoribosyl)-5-amino-4-imidazolecarboxamide + L-Glutamate (R04558, EC 4.3.2.10). Catalysed by imidazole glycerol-phosphate synthase subunit HisF: hisF (QMG90_13765); imidazole glycerol-phosphate synthase subunit HisH: hisH (QMG90_13755).
Step 6: D-erythro-1-(Imidazol-4-yl)glycerol 3-phosphate => 3-(Imidazol-4-yl)-2-oxopropyl phosphate. D-erythro-1-(Imidazol-4-yl)glycerol 3-phosphate <=> 3-(Imidazol-4-yl)-2-oxopropyl phosphate + H2O (R03457, EC 4.2.1.19). Catalysed by imidazoleglycerol-phosphate dehydratase / histidinol-phosphatase: hisB (QMG90_13750).
Step 7: 3-(Imidazol-4-yl)-2-oxopropyl phosphate <=> L-Histidinol phosphate. L-Histidinol phosphate + 2-Oxoglutarate <=> 3-(Imidazol-4-yl)-2-oxopropyl phosphate + L-Glutamate (R03243, EC 2.6.1.9). Catalysed by histidinol-phosphate aminotransferase: hisC (QMG90_13745).
Step 8: L-Histidinol phosphate => L-Histidinol. L-Histidinol phosphate + H2O <=> L-Histidinol + Orthophosphate (R03013, EC 3.1.3.15). Catalysed by imidazoleglycerol-phosphate dehydratase / histidinol-phosphatase: hisB.
Step 9: L-Histidinol => L-Histidinal. L-Histidinol + NAD+ <=> L-Histidinal + NADH + H+ (R03012, EC 1.1.1.23). Catalysed by histidinol dehydrogenase: hisD (QMG90_13740).
Step 10: L-Histidinal => L-Histidine. L-Histidinal + H2O + NAD+ <=> L-Histidine + NADH + H+ (R01163, EC 1.1.1.23). Catalysed by histidinol dehydrogenase: hisD.

## Reaction sequence 2 (genes listed for only part of it)
Step 1: L-Histidine => Urocanate. L-Histidine <=> Urocanate + Ammonia (R01168, EC 4.3.1.3). Catalysed by histidine ammonia-lyase: QMG90_09120, hutH (QMG90_14570).
Step 2: Urocanate => 4-Imidazolone-5-propanoate. 4-Imidazolone-5-propanoate <=> Urocanate + H2O (R02914, EC 4.2.1.49). Catalysed by urocanate hydratase: hutU (QMG90_14575).
Step 3: 4-Imidazolone-5-propanoate => N-Formimino-L-glutamate. Reaction R02288. No gene is listed for this step.
Step 4: N-Formimino-L-glutamate => N-Formyl-L-glutamate. Reaction R02286. No gene is listed for this step.
Step 5: N-Formyl-L-glutamate => L-Glutamate. Reaction R00525. No gene is listed for this step.
- Alternative to steps 4-5: N-Formimino-L-glutamate => L-Glutamate. N-Formimino-L-glutamate + H2O <=> L-Glutamate + Formamide (R02285, EC 3.5.3.8). Catalysed by formiminoglutamase: hutG (QMG90_14585).

## Further reactions
- L-Glutamate + L-Cysteine => gamma-L-Glutamyl-L-cysteine. ATP + L-Glutamate + L-Cysteine <=> ADP + Orthophosphate + gamma-L-Glutamyl-L-cysteine (R00894, EC 6.3.2.2). Catalysed by glutamate---cysteine ligase: gshA (QMG90_05850).
- Imidazole-4-acetaldehyde => Imidazole-4-acetate. Imidazole-4-acetaldehyde + NAD+ + H2O <=> Imidazole-4-acetate + NADH + H+ (R04065, EC 1.2.1.3). Catalysed by aldehyde dehydrogenase (NAD+): QMG90_02975.

The pathway described above: Histidine metabolism - Trabulsiella odontotermitis
KEGG pathway toe00340
Class: Metabolism > Amino acid metabolism

## Modules complete in this genome
- Histidine biosynthesis, PRPP => histidine (M00026)
